Pathway: Bile secretion - Papio anubis (olive baboon)
KEGG pathway panu04976
Organism: Papio anubis (olive baboon) (Eukaryotes > Animals > Mammals > Primates)
Derived from the reference map by orthology, which does not show that the pathway is active here.
Class: Organismal Systems > Digestive system

Bile is a vital secretion, essential for digestion and absorption of fats and fat-soluble vitamins in the small intestine. Moreover, bile is an important route of elimination for excess cholesterol and many waste product, bilirubin, drugs and toxic compounds. Bile secretion depends on the function of membrane transport systems in hepatocytes and cholangiocytes and on the structural and functional integrity of the biliary tree. The hepatocytes generate the so-called primary bile in their canaliculi. Cholangiocytes modify the canalicular bile by secretory and reabsorptive processes as bile passes through the bile ducts. The main solutes in bile are bile acids, which stimulate bile secretion osmotically, as well as facilitate the intestinal absorption of dietary lipids by their detergent properties. Bile acids are also important signalling molecules. Through the activation of nuclear receptors, they regulate their own synthesis and transport rates.

Interactions and regulation (reference wiring, genes placed by orthology)
* Key: -> activation, -| inhibition, => induced expression, =| repressed expression, --- binding, -+- dissociation, ..> indirect effect, -/- lost interaction, ... state change.
* Cholic acid/Chenodeoxycholate/Taurocholate --- NR1H4
* NR1H4 --- RXRA
* NR1H4 => NR0B2; ABCB11; ABCC2
* NR0B2 =| CYP7A1; SLCO1B3 group (SLCO1B3, 101004941 [SLCO1A], 101004239 [SLCO1B], 101004585 [SLCO1B]); SLC10A1
* NR1H4 => ABCB4; the complex of SLC51A/101026635 [OSTALPHA] + SLC51B
* SCT -> SCTR
* SCTR -> 101006785 [GNAS]/103887915 [GNAS]
* 101006785 [GNAS]/103887915 [GNAS] -> ADCY1 group (ADCY1, ADCY2, ADCY3, ADCY4, ADCY5, ADCY6, ADCY7, ADCY8, ADCY9)
* ADCY1 group -> 3',5'-Cyclic AMP
* 3',5'-Cyclic AMP -> PRKACA/PRKACB/PRKACG
* PRKACA/PRKACB/PRKACG -> CFTR

Genes
* HMGCR (101005142): 3-hydroxy-3-methylglutaryl-Coenzyme A reductase isoform X2 [K00021; EC 1.1.1.34]
* CYP7A1 (101004221): cytochrome P450 7A1 [K00489; EC 1.14.14.23]
* BAAT (101007875): bile acid-CoA:amino acid N-acyltransferase isoform X1 [K00659; EC 2.3.1.65, 3.1.2.27, 3.1.2.2]
* UGT1A4 (100126698): UDP-glucuronosyltransferase 1-4 precursor [K00699; EC 2.4.1.17]
* UGT1A5A (100126700): UDP glycosyl transferase 1A5A precursor [K00699; EC 2.4.1.17]
* UGT1A1 (100126701): UDP-glucuronosyltransferase 1-1 precursor [K00699; EC 2.4.1.17]
* UGT1A6 (100126702): UDP-glucuronosyltransferase 1-6 [K00699; EC 2.4.1.17]
* UGT1A9 (100126703): UDP-glucuronosyltransferase 1-9 precursor [K00699; EC 2.4.1.17]
* UGT1A7 (100126705): UDP-glucuronosyltransferase 1-7 precursor [K00699; EC 2.4.1.17]
* UGT1A5B (100126761): UDP glycosyl transferase 1A5B precursor [K00699; EC 2.4.1.17]
* UGT1A10B (100126762): UDP glycosyl transferase 1A10B precursor [K00699; EC 2.4.1.17]
* UGT2B39 (100337517): UDP-glucuronosyltransferase 2B39 precursor [K00699; EC 2.4.1.17]
* UGT2B42 (100337521): UDP-glucuronosyltransferase 2B42 precursor [K00699; EC 2.4.1.17]
* UGT2B15 (100337522): UDP-glucuronosyltransferase 2B15 precursor [K00699; EC 2.4.1.17]
* UGT2B44 (100337523): UDP-glucuronosyltransferase 2B44 precursor [K00699; EC 2.4.1.17]
* UGT2B45 (100337524): UDP-glucuronosyltransferase 2B45 precursor [K00699; EC 2.4.1.17]
* 101010645: LOW QUALITY PROTEIN: UDP-glucuronosyltransferase 1-3 [K00699; EC 2.4.1.17]
* 101017012: UDP-glucuronosyltransferase 2A2 isoform X2 [K00699; EC 2.4.1.17]
* UGT2B4 (101019271): UDP-glucuronosyltransferase 2B30 isoform X1 [K00699; EC 2.4.1.17]
* UGT2A3 (101020325): UDP-glucuronosyltransferase 2A3 [K00699; EC 2.4.1.17]
* EPHX1 (101012773): epoxide hydrolase 1 [K01253; EC 3.3.2.9]
* FXYD2 (103877943): sodium/potassium-transporting ATPase subunit gamma isoform X2 [K01538]
* ATP1A1 (101007483): sodium/potassium-transporting ATPase subunit alpha-1 isoform X1 [K01539; EC 7.2.2.13]
* ATP1A4 (101014462): sodium/potassium-transporting ATPase subunit alpha-4 isoform X1 [K01539; EC 7.2.2.13]
* ATP1A3 (101015462): sodium/potassium-transporting ATPase subunit alpha-3 [K01539; EC 7.2.2.13]
* ATP1A2 (103877144): sodium/potassium-transporting ATPase subunit alpha-2 [K01539; EC 7.2.2.13]
* ATP1B2 (101006275): sodium/potassium-transporting ATPase subunit beta-2 [K01540]
* ATP1B1 (101006820): sodium/potassium-transporting ATPase subunit beta-1 [K01540]
* ATP1B4 (101010604): protein ATP1B4 isoform X2 [K01540]
* ATP1B3 (101021451): sodium/potassium-transporting ATPase subunit beta-3 isoform X2 [K01540]
* 101004941: solute carrier organic anion transporter family, member 1A [K03460]
* PRKACA (101020553): cAMP-dependent protein kinase catalytic subunit alpha isoform X2 [K04345; EC 2.7.11.11]
* PRKACB (101026251): cAMP-dependent protein kinase catalytic subunit beta isoform X15 [K04345; EC 2.7.11.11]
* PRKACG (101026282): cAMP-dependent protein kinase catalytic subunit gamma [K04345; EC 2.7.11.11]
* SCTR (101013756): secretin receptor [K04588]
* 101006785: guanine nucleotide-binding protein G(s) subunit alpha [K04632]
* 103887915: guanine nucleotide-binding protein G(s) subunit alpha [K04632]
* CFTR (100126675): cystic fibrosis transmembrane conductance regulator [K05031; EC 5.6.1.6]
* SLCO1B3 (101003890): solute carrier organic anion transporter family member 1B3 [K05043]
* 101004239: solute carrier organic anion transporter family, member 1B [K05043]
* 101004585: solute carrier organic anion transporter family, member 1B [K05043]
* SCT (101006480): secretin [K05263]
* ABCB1 (101005689): ATP-dependent translocase ABCB1 isoform X3 [K05658; EC 7.6.2.2]
* ABCB4 (101006038): phosphatidylcholine translocator ABCB4 isoform X1 [K05659; EC 7.6.2.2]
* ABCB11 (101008668): ATP-binding cassette, subfamily B (MDR/TAP), member 11 [K05664]
* ABCC2 (100998535): canalicular multispecific organic anion transporter 1 [K05666]
* ABCC3 (101014971): canalicular multispecific organic anion transporter 2 isoform X3 [K05667]
* ABCC4 (101003028): multidrug resistance-associated protein 4 isoform X1 [K05673]
* ABCG2 (101017120): broad substrate specificity ATP-binding cassette transporter ABCG2 [K05681]
* ABCG5 (101016850): ATP-binding cassette, subfamily G (WHITE), member 5 (sterolin 1) [K05683]
* ABCG8 (101011017): ATP-binding cassette, subfamily G (WHITE), member 8 (sterolin 2) [K05684]
* SLC9A1 (101025420): sodium/hydrogen exchanger 1 [K05742]
* SLC2A1 (100381181): solute carrier family 2, facilitated glucose transporter member 1 [K07299]
* ADCY1 (100998237): adenylate cyclase type 1 [K08041; EC 4.6.1.1]
* ADCY2 (101006754): adenylate cyclase type 2 isoform X1 [K08042; EC 4.6.1.1]
* ADCY3 (101006469): adenylate cyclase type 3 isoform X1 [K08043; EC 4.6.1.1]
* ADCY4 (101021139): adenylate cyclase type 4 isoform X1 [K08044; EC 4.6.1.1]
* ADCY5 (101014828): adenylate cyclase type 5 [K08045; EC 4.6.1.1]
* ADCY6 (101008785): adenylate cyclase type 6 isoform X3 [K08046; EC 4.6.1.1]
* ADCY7 (101000833): adenylate cyclase type 7 isoform X1 [K08047; EC 4.6.1.1]
* ADCY8 (101007115): adenylate cyclase type 8 isoform X3 [K08048; EC 4.6.1.1]
* ADCY9 (101004325): adenylate cyclase type 9 isoform X2 [K08049; EC 4.6.1.1]
* SLC22A1 (101004311): MFS transporter, OCT family, solute carrier family 22 (organic cation transporter), member 1 [K08198]
* SLC22A7 (101017227): MFS transporter, OCT family, solute carrier family 22 (organic anion transporter), member 7 [K08204]
* SLC22A8 (101000214): solute carrier family 22 member 8 isoform X1 [K08205]
* RXRA (101012079): retinoic acid receptor RXR-alpha isoform X3 [K08524]
* NR1H4 (100997959): farnesoid X receptor [K08537]
* NR0B2 (101022956): nuclear receptor subfamily 0 group B member 2 [K08563]
* SLC27A5 (101012361): bile acyl-CoA synthetase isoform X1 [K08748; EC 6.2.1.7]
* AQP1 (103882925): aquaporin-1 [K09864]
* AQP4 (101015807): aquaporin-4 [K09866]
* AQP8 (101018452): aquaporin-8 [K09869]
* SULT2A1 (101000955): bile salt sulfotransferase [K11822; EC 2.8.2.14]
* LDLR (101016912): low-density lipoprotein receptor [K12473]
* SLC4A4 (101004782): solute carrier family 4 (sodium bicarbonate cotransporter), member 4 [K13575]
* SLC4A2 (100997428): solute carrier family 4 (anion exchanger), member 2 [K13855]
* 101014941: solute carrier family 4 (sodium bicarbonate cotransporter), member 5 [K13857]
* SCARB1 (101019088): scavenger receptor class B member 1 isoform X2 [K13885]
* SLC5A1 (100137235): solute carrier family 5 (sodium/glucose cotransporter), member 1 [K14158]
* SLC10A1 (101012376): sodium/bile acid cotransporter [K14341]
* SLC10A2 (101002445): solute carrier family 10 (sodium/bile acid cotransporter), member 2 [K14342]
* NCEH1 (101015204): neutral cholesterol ester hydrolase 1 isoform X1 [K14349; EC 3.1.1.-]
* 101026635: organic solute transporter subunit alpha [K14360]
* SLC51A (116273689): organic solute transporter subunit alpha [K14360]
* SLC51B (100999334): organic solute transporter subunit beta [K14361]
* CYP3A4 (101026757): cytochrome P450 3A8 isoform X1 [K17689; EC 1.14.13.32, 1.14.14.55, 1.14.14.56, 1.14.14.57, 1.14.14.73, 1.14.14.-]
* CA2 (101026583): carbonic anhydrase 2 [K18245; EC 4.2.1.1]
